2-deoxy-D-ribose 1-phosphate degradation in Tetragenococcus halophilus subsp. halophilus

Class: Carbohydrate degradation. Proteins placed by automatic annotation (unreviewed entries).

Sub-pathway: D-glyceraldehyde 3-phosphate and acetaldehyde from 2-deoxy-alpha-D-ribose 1-phosphate
Step 2 of 2: deoxyribose-phosphate aldolase (EC 4.1.2.4). Genes: deoC (TEHN7118_0821, A0A2H6CSQ0), deoC (TEHN7118_0107, A0A2H6DQS0)
  2-deoxy-D-ribose 5-phosphate = D-glyceraldehyde 3-phosphate + acetaldehyde [RHEA:12821]
